A KEGG organism pathway
Organism: Thalassospira marina (Prokaryotes > Bacteria > Alphaproteobacteria > Thalassospira)
Derived from the reference map by orthology, which does not show that the pathway is active here.

Reactions:
  2,3-Dihydroxybenzoate => Enterochelin. 6 ATP + 3 2,3-Dihydroxybenzoate + 3 L-Serine <=> Enterochelin + 6 AMP + 6 Diphosphate (R07644, EC 6.3.2.14). Catalysed by enterobactin synthetase component D / holo-[acyl-carrier protein] synthase: CSC3H3_23090.
  Isochorismate => Salicylate. Isochorismate <=> Salicylate + Pyruvate (R06602, EC 4.2.99.21). Catalysed by isochorismate pyruvate lyase: CSC3H3_03555.

Other genes on the map:
  /: holo-[acyl-carrier protein] synthase [EC:6.3.2.14 2.7.8.7]

The pathway described above: Biosynthesis of siderophore group nonribosomal peptides - Thalassospira marina
KEGG pathway thac01053
Class: Metabolism > Metabolism of terpenoids and polyketides
